Betaine biosynthesis via choline pathway in Oryza sativa Indica Group

Class: Amine and polyamine biosynthesis. Proteins placed by automatic annotation (unreviewed entries).

Sub-pathway: betaine aldehyde from choline (monooxygenase route)
Step 1 of 1: choline monooxygenase (EC 1.14.15.7). Genes: OsI_24336 (B8B239)
  choline + 2 reduced [2Fe-2S]-[ferredoxin] + O2 + 2 H(+) = betaine aldehyde hydrate + 2 oxidized [2Fe-2S]-[ferredoxin] + H2O [RHEA:17769]
